Organism: Physcomitrium patens
Source: MapMan bin assignment (PLAZA 5.0)

Genes assigned to this bin (3):
- LOC112279410 (uncharacterized LOC112279410)
- LOC112281461 (uncharacterized LOC112281461)
- LOC112286141 (uncharacterized LOC112286141)

MapMan bin: RNA biosynthesis > RNA polymerase II-dependent transcription > transcription initiation > TATA box-binding protein (TBP) regulation > NC2 regulator heterodimer > component alpha
Identifier: 15.3.3.6.1.1
Parent bin: RNA biosynthesis > RNA polymerase II-dependent transcription > transcription initiation > TATA box-binding protein (TBP) regulation > NC2 regulator heterodimer
